L-homocysteine biosynthesis in Sporocytophaga myxococcoides

Class: Amino-acid biosynthesis. Proteins placed by automatic annotation (unreviewed entries).

Sub-pathway: L-homocysteine from S-adenosyl-L-homocysteine
Step 1 of 1: adenosylhomocysteinase (EC 3.13.2.1). Genes: ahcY (MYP_1313, A0A098LAY2)
  S-adenosyl-L-homocysteine + H2O = L-homocysteine + adenosine [RHEA:21708]
